A KEGG organism pathway
Organism: Actinomyces massiliensis (Prokaryotes > Bacteria > Actinomycetota > Actinomyces)
Projected from a reference pathway through KEGG orthologs, so not all of it need apply to this organism.

## Interactions and regulation (reference wiring, genes placed by orthology)
  Key: -> activation, -| inhibition, => induced expression, =| repressed expression, --- binding, -+- dissociation, ..> indirect effect, -/- lost interaction, ... state change.
  ptsP -> QU670_03920 [ptsH] (phosphorylation)
  QU670_03920 [ptsH] -> QU670_04705 [crr]; QU670_08515 [scrA]; QU670_04965 [bglF]/QU670_08280 [bglF]; the complex of QU670_01380 [manZ] + QU670_01375 [manY] + QU670_01365 [manXa]/QU670_01370 [manX] (phosphorylation)
  QU670_04705 [crr] is linked to D-Glucose 6-phosphate (relation type not given)
  The complex of QU670_01380 [manZ] + QU670_01375 [manY] + QU670_01365 [manXa]/QU670_01370 [manX] is linked to D-Mannose 6-phosphate (relation type not given)
  QU670_04705 [crr] is linked to Maltose 6'-phosphate/D-Glucose 6-phosphate (relation type not given)
  QU670_04965 [bglF]/QU670_08280 [bglF] is linked to Arbutin 6-phosphate/Salicin 6-phosphate (relation type not given)
  QU670_08515 [scrA] is linked to Sucrose 6-phosphate (relation type not given)
  QU670_04705 [crr] is linked to Arbutin 6-phosphate/Salicin 6-phosphate/6-Phospho-beta-D-glucosyl-(1,4)-D-glucose (relation type not given)
  QU670_04705 [crr] is linked to N-Acetylmuramic acid 6-phosphate (relation type not given)
  QU670_04705 [crr] is linked to alpha,alpha'-Trehalose 6-phosphate (relation type not given)
  QU670_03920 [ptsH] -> QU670_02040 [fruA] (phosphorylation)
  D-Glucose is linked to QU670_04705 [crr] (relation type not given)
  D-Mannose is linked to the complex of QU670_01380 [manZ] + QU670_01375 [manY] + QU670_01365 [manXa]/QU670_01370 [manX] (relation type not given)
  QU670_02035 [fruK] is linked to beta-D-Fructose 1,6-bisphosphate (relation type not given)
  Maltose/D-Glucose is linked to QU670_04705 [crr] (relation type not given)
  Sucrose is linked to QU670_08515 [scrA] (relation type not given)
  Arbutin/Salicin is linked to QU670_04965 [bglF]/QU670_08280 [bglF] (relation type not given)
  Arbutin/Salicin/Cellobiose is linked to QU670_04705 [crr] (relation type not given)
  alpha,alpha-Trehalose is linked to QU670_04705 [crr] (relation type not given)
  N-Acetylmuramate is linked to QU670_04705 [crr] (relation type not given)

## Genes
  ptsP (QU670_04690): phosphoenolpyruvate--protein phosphotransferase [K08483; EC 2.7.3.9]
  QU670_03920: HPr family phosphocarrier protein [K02784]
  QU670_04705: PTS glucose transporter subunit IIA [K02777; EC 2.7.1.-]
  QU670_08515: glucose PTS transporter subunit IIA [K02810; EC 2.7.1.211]
  QU670_04965: glucose PTS transporter subunit IIA [K02757; EC 2.7.1.-]
  QU670_08280: beta-glucoside-specific PTS transporter subunit IIABC [K02757; EC 2.7.1.-]
  QU670_01365: PTS sugar transporter subunit IIA [K02793; EC 2.7.1.191]
  QU670_01370: PTS sugar transporter subunit IIB [K02794; EC 2.7.1.191]
  QU670_01375: PTS mannose/fructose/sorbose transporter subunit IIC [K02795]
  QU670_01380: PTS system mannose/fructose/sorbose family transporter subunit IID [K02796]
  QU670_02040: fructose-specific PTS transporter subunit EIIC [K02770; EC 2.7.1.202]
  QU670_02035: 1-phosphofructokinase family hexose kinase [K00882; EC 2.7.1.56]

The pathway described above: Phosphotransferase system (PTS) - Actinomyces massiliensis
KEGG pathway amas02060
Class: Environmental Information Processing > Membrane transport
